Pathway: Virion - Adenovirus - Mirounga angustirostris (Northern elephant seal)
KEGG pathway mano03267
Organism: Mirounga angustirostris (Northern elephant seal) (Eukaryotes > Animals > Mammals > Carnivora)
Derived from the reference map by orthology, which does not show that the pathway is active here.
Only part of this genome's gene assignments is listed here.
Class: Genetic Information Processing > Information processing in viruses

[Genes]
CD86 (123863434): CD86 antigen [K05413]
CXADR (123863277): coxsackievirus and adenovirus receptor [K06788]
